UDP-alpha-D-glucuronate biosynthesis in Paractinoplanes atraurantiacus

Class: Nucleotide-sugar biosynthesis. Proteins placed by automatic annotation (unreviewed entries).

Sub-pathway: UDP-alpha-D-glucuronate from UDP-alpha-D-glucose
Step 1 of 1: UDP-glucose 6-dehydrogenase (EC 1.1.1.22). Genes: SAMN05421748_10367 (A0A285GXG9), SAMN05421748_11645 (A0A285J468)
  UDP-alpha-D-glucose + 2 NAD(+) + H2O = UDP-alpha-D-glucuronate + 2 NADH + 3 H(+) [RHEA:23596]
